Alternate Carbon Metabolism in Paenibacillus bovis BD3526
Subsystem of EMBL GEMs Paenibacillus bovis BD3526, a genome-scale metabolic model of Paenibacillus bovis BD3526. It holds 91 reactions and 97 genes.
The model file names no subsystems; reactions are grouped by the subsystem or pathway that their identifiers have in BiGG, VMH, KEGG or MetaCyc, so a group may be only a fragment of its pathway.

reaction | equation | compartment | EC | gene rule | PMID
5-dehydro-D-gluconate reductase | 5-Dehydro-D-gluconate + H+ + NADPH ⇌ D-Gluconate + NADP+ | cytosol | 1.1.1.69 | WP_060535286.1 | -
Gluconokinase | ATP + D-Gluconate → 6-Phospho-D-gluconate + ADP + H+ | cytosol | 2.7.1.12 | WP_060536056.1 | -
Arbutin 6-phosphate glucohydrolase | Arbutin 6-phosphate + H2O → D-Glucose 6-phosphate + Hydroquinone | cytosol | 3.2.1.86 | WP_060531498.1 or WP_060532006.1 | -
Phosphoglucomutase | D-Glucose 1-phosphate ⇌ D-Glucose 6-phosphate | cytosol | 5.4.2.5 | WP_060536416.1 or WP_087071262.1 | -
N-acetylmuramate 6-phosphate hydrolase | N-acetylmuramate 6-phosphate + H2O → N-Acetyl-D-glucosamine 6-phosphate + D-Lactate | cytosol | 4.2.1.126 | WP_060532486.1 | -
N-acetylglucosamine-6-phosphate deacetylase | N-Acetyl-D-glucosamine 6-phosphate + H2O → Acetate + D-Glucosamine 6-phosphate | cytosol | 3.5.1.25 | WP_082472295.1 | -
Glucosamine-6-phosphate deaminase | D-Glucosamine 6-phosphate + H2O → D-Fructose 6-phosphate + Ammonium | cytosol | 3.5.99.6 | WP_060536195.1 | -
D-fructose 6-phosphate phosphatase | D-Fructose 6-phosphate + H2O → D-Fructose + Phosphate | cytosol | - | WP_060535102.1 | -
Hexokinase (D-fructose:ATP) | ATP + D-Fructose → ADP + D-Fructose 6-phosphate + H+ | cytosol | 2.7.1.4 | WP_060533798.1 | -
Mannitol-1-phosphate 5-dehydrogenase | D-Mannitol 1-phosphate + NAD+ ⇌ D-Fructose 6-phosphate + H+ + NADH | cytosol | 1.1.1.17 | WP_060532250.1 | -
Mannose-6-phosphate isomerase | D-Mannose 6-phosphate ⇌ D-Fructose 6-phosphate | cytosol | 5.3.1.8 | WP_060533729.1 | -
Sorbitol-6-phosphate dehydrogenase | NAD+ + D-Sorbitol 6-phosphate ⇌ D-Fructose 6-phosphate + H+ + NADH | cytosol | 1.1.1.140 | WP_060534846.1 | -
Xylose isomerase | D-Glucose ⇌ D-Fructose | cytosol | 5.3.1.5 | WP_060536356.1 | -
N-acetylmannosamine 6-phosphate epimerase | N-Acetyl-D-mannosamine 6-phosphate ⇌ N-Acetyl-D-glucosamine 6-phosphate | cytosol | 5.1.3.9 | WP_060532618.1 | -
Adenosine hydrolase | Adenosine + H2O → Adenine + D-Ribose | cytosol | 3.2.2.8 | WP_082472138.1 | -
Ribokinase | ATP + D-Ribose → ADP + H+ + Alpha-D-Ribose 5-phosphate | cytosol | 2.7.1.15 | WP_060532837.1 | -
Phosphopentomutase | Alpha-D-Ribose 1-phosphate ⇌ Alpha-D-Ribose 5-phosphate | cytosol | 5.4.2, 5.4.2.2, 5.4.2.7 | WP_060536035.1 | -
Ribose 5-phosphate phosphatase | H2O + Alpha-D-Ribose 5-phosphate → Phosphate + D-Ribose | cytosol | - | WP_060535102.1 | -
Alcohol dehydrogenase (glycerol) | D-Glyceraldehyde + H+ + NADH ⇌ Glycerol + NAD+ | cytosol | 1.1.1.72 | WP_060532138.1 | -
Glycerol dehydrogenase | Glycerol + NAD+ → Dihydroxyacetone + H+ + NADH | cytosol | 1.1.1.6 | WP_060536732.1 | -
Glycerol kinase | ATP + Glycerol → ADP + Glycerol 3-phosphate + H+ | cytosol | 2.7.1.30 | WP_060536398.1 | -
Glycerol-3-phosphatase | Glycerol 3-phosphate + H2O → Glycerol + Phosphate | cytosol | 3.1.3.21 | WP_060535102.1 | -
Alcohol dehydrogenase (butanol) | NAD+ + Butanol ⇌ Butanal + H+ + NADH | cytosol | 1.1.1, 1.1.1.- | WP_060532138.1 | -
Aldehyde dehydrogenase (butanal, NAD) | Butanal + H2O + NAD+ → Butyrate (n-C4:0) + 2 H+ + NADH | cytosol | - | WP_060534813.1 or WP_060536080.1 | -
Allantoate amidohydrolase | Allantoate + 2 H+ + 2 H2O → CO2 + 2 Ammonium + (-)-Ureidoglycolate | cytosol | 3.5.3.9 | WP_060531439.1 or WP_060534308.1 | -
Altronate hydrolase | D-Altronate → 2-Dehydro-3-deoxy-D-gluconate + H2O | cytosol | 4.2.1.7 | WP_060536499.1 or WP_060536740.1 | -
2-dehydro-3-deoxygluconokinase | 2-Dehydro-3-deoxy-D-gluconate + ATP → 2-Dehydro-3-deoxy-D-gluconate 6-phosphate + ADP + H+ | cytosol | 2.7.1.45 | WP_060535596.1 or WP_082472136.1 | -
N-acetyl-D-mannosamine kinase | N-Acetyl-D-mannosamine + ATP → N-Acetyl-D-mannosamine 6-phosphate + ADP + H+ | cytosol | 2.7.1.60 | WP_060531863.1 | -
L-fucose isomerase | D Arabinose ⇌ D-Ribulose | cytosol | 5.3.1.3 | WP_082472250.1 | -
L-arabinose isomerase | L-Arabinose ⇌ L-Ribulose | cytosol | 5.3.1.4 | WP_060531552.1 | -
L-ribulokinase (L-ribulose) | ATP + L-Ribulose → ADP + H+ + L-Ribulose 5-phosphate | cytosol | 2.7.1.16 | WP_060531556.1 | -
L-ribulose-phosphate 4-epimerase | L-Ribulose 5-phosphate ⇌ D-Xylulose 5-phosphate | cytosol | 5.1.3.4 | WP_060531554.1 | -
L-ascorbate 6-phosphate lactonase | L-ascorbate-6-phosphate + H2O → 3-keto-L-gulonate-6-phosphate + H+ | cytosol | 3.1.1.- | WP_060533448.1 | -
3-keto-L-gulonate 6-phosphate decarboxylase | 3-keto-L-gulonate-6-phosphate + H+ → CO2 + L-Xylulose 5-phosphate | cytosol | 4.1.1.85 | - | -
L-xylulose 5-phosphate 3-epimerase | L-Xylulose 5-phosphate → L-Ribulose 5-phosphate | cytosol | 5.1.3.22 | WP_060531554.1 | -
6-phospho-beta-glucosidase | H2O + 6pgg c → D-Glucose 6-phosphate + D-Glucose | cytosol | - | WP_060531498.1 or WP_060532006.1 | -
3,5-cyclic-nucleotide phosphodiesterase | H2O + Cyclic diguanosine monophosphate → H+ + 5-Phosphoguanylyl(3->5)guanosine | cytosol | - | WP_060531360.1 or WP_060531703.1 or WP_060531835.1 or WP_060535366.1 or WP_060536006.1 or WP_064505556.1 or WP_082472109.1 | -
Cytidine hydrolase | Cytidine + H2O → Cytosine + D-Ribose | cytosol | 3.2.2.8 | WP_060530881.1 or WP_060530885.1 or WP_082472138.1 | -
Deoxyribokinase | ATP + Deoxyribose → 2-Deoxy-D-ribose 5-phosphate + ADP + H+ | cytosol | 2.7.1.15 | WP_060532837.1 | -
Deoxyribose-phosphate aldolase | 2-Deoxy-D-ribose 5-phosphate → Acetaldehyde + Glyceraldehyde 3-phosphate | cytosol | 4.1.2.4 | WP_017813539.1 or WP_060534862.1 | -
Aldehyde dehydrogenase (acetaldehyde, NAD) | Acetaldehyde + H2O + NAD+ → Acetate + 2 H+ + NADH | cytosol | 1.2.1.5 | WP_060532260.1 or WP_060534813.1 or WP_060535024.1 or WP_060536080.1 | -
Tagatose-bisphosphate aldolase | D-Tagatose 1,6-biphosphate ⇌ Dihydroxyacetone phosphate + Glyceraldehyde 3-phosphate | cytosol | 4.1.2.40 | - | -
Alkaline phosphatase | Dihydroxyacetone phosphate + H2O → Dihydroxyacetone + Phosphate | cytosol | 3.1.3.2 | WP_060536592.1 or WP_087071246.1 | -
Rhamnulose-1-phosphate aldolase | L-Rhamnulose 1-phosphate ⇌ Dihydroxyacetone phosphate + L-Lactaldehyde | cytosol | 4.1.2.19 | WP_087071311.1 | -
Lactaldehyde dehydrogenase | H2O + L-Lactaldehyde + NAD+ → 2 H+ + L-Lactate + NADH | cytosol | 1.2.1.22 | WP_060534813.1 or WP_060536080.1 | -
Lacaldehyde reductase (S-propane-1,2-diol forming) | H+ + L-Lactaldehyde + NADH ⇌ (S)-Propane-1,2-diol + NAD+ | cytosol | 1.1.1.77 | WP_060532260.1 | -
Phosphopentomutase 2 (deoxyribose) | 2-Deoxy-D-ribose 1-phosphate ⇌ 2-Deoxy-D-ribose 5-phosphate | cytosol | 5.4.2.7 | WP_060536035.1 | -
Beta-fructofuranosidase | H2O + Sucrose 6-phosphate → D-Fructose + D-Glucose 6-phosphate | cytosol | 3.2.1.26 | WP_060532610.1 or WP_060533990.1 | -
Formyl-CoA Transferase | Formyl-CoA + Oxalate ⇌ Formate + Oxalyl-CoA | cytosol | 2.8.3.16 | WP_082472119.1 | -
Fructose-1-phosphate kinase | ATP + D-Fructose 1-phosphate → ADP + D-Fructose 1,6-bisphosphate + H+ | cytosol | 2.7.1.56 | WP_060534088.1 | -
A-galactosidase (melibiose) | H2O + Melibiose → D-Galactose + D-Glucose | cytosol | 3.2.1.22 | WP_060532258.1 or WP_060532620.1 or WP_060533027.1 or WP_060534272.1 | -
Galactokinase | ATP + D-Galactose ⇌ ADP + Alpha-D-Galactose 1-phosphate + H+ | cytosol | 2.7.1.6 | WP_060535461.1 or WP_060536084.1 | -
Glucuronate isomerase (D-glucuronate) | D-Glucuronate ⇌ D-Fructuronate | cytosol | 5.3.1.12 | WP_060536503.1 | -
Mannonate oxidoreductase | D-Mannonate + NAD+ ⇌ D-Fructuronate + H+ + NADH | cytosol | 1.1.1.57 | - | -
Glucuronate isomerase (D-galacturonate) | D-Galacturonate ⇌ D-Tagaturonate | cytosol | 5.3.1.12 | WP_060536503.1 | -
Tagaturonate reductase | D-Altronate + NAD+ ⇌ H+ + NADH + D-Tagaturonate | cytosol | 1.1.1.58 | WP_060534330.1 or WP_060536500.1 | -
Hydroxypyruvate isomerase | Hydroxypyruvate ⇌ 2-Hydroxy-3-oxopropanoate | cytosol | 5.3.1.22 | WP_060534869.1 | -
Tartronate semialdehyde reductase | 2-Hydroxy-3-oxopropanoate + H+ + NADH ⇌ (R)-Glycerate + NAD+ | cytosol | 1.1.1.60 | WP_060533560.1 | -
Hydroxypyruvate reductase (NADH) | H+ + Hydroxypyruvate + NADH → (R)-Glycerate + NAD+ | cytosol | 1.1.1.81 | WP_060535582.1 | -
Ketoinositol reductase | Myo-Inositol + NADP+ ⇌ H+ + NADPH + 2-Inosose | cytosol | - | WP_060534829.1 or WP_060535653.1 | -
B-galactosidase | H2O + Lactose → D-Galactose + D-Glucose | cytosol | 3.2.1.23 | WP_060533884.1 or WP_060534890.1 or WP_060536623.1 or WP_060536769.1 | -
B-galactosidase | H2O + Lactose → D-Galactose + D-Glucose | periplasm | 3.2.1.23 | WP_060536769.1 | -
Maltodextrin glucosidase (maltoheptaose) | H2O + Maltoheptaose → D-Glucose + Maltohexaose | cytosol | 3.2.1.20 | WP_060532258.1 or WP_060534272.1 or WP_060535493.1 | -
Maltodextrin glucosidase (maltohexaose) | H2O + Maltohexaose → D-Glucose + Maltopentaose | cytosol | 3.2.1.20 | WP_060532258.1 or WP_060534272.1 or WP_060535493.1 | -
Maltodextrin glucosidase (maltopentaose) | H2O + Maltopentaose → D-Glucose + Maltotetraose | cytosol | 3.2.1.74 | WP_060532258.1 or WP_060534272.1 or WP_060535493.1 | -
Maltodextrin glucosidase (maltotetraose) | H2O + Maltotetraose → D-Glucose + Maltotriose | cytosol | - | WP_060532258.1 or WP_060534272.1 or WP_060535493.1 | -
Maltodextrin glucosidase (maltotriose) | H2O + Maltotriose → D-Glucose + Maltose | cytosol | 3.2.1.20 | WP_060532258.1 or WP_060534272.1 or WP_060535493.1 | -
D-mannonate hydrolyase | D-Mannonate → 2-Dehydro-3-deoxy-D-gluconate + H2O | cytosol | 4.2.1.8 | WP_060533159.1 | -
Phosphofructokinase | ATP + D-Tagatose 6-phosphate → ADP + H+ + D-Tagatose 1,6-biphosphate | cytosol | 2.7.1.56 | WP_060534155.1 or WP_060536572.1 | -
Phosphoglycolate phosphatase | 2-Phosphoglycolate + H2O → Glycolate + Phosphate | cytosol | 3.1.3.18 | WP_060531074.1 or WP_060531867.1 or WP_060532065.1 or WP_060536088.1 or WP_087071262.1 | -
Phosphomannomutase | D-Mannose 1-phosphate ⇌ D-Mannose 6-phosphate | cytosol | 5.4.2.8 | WP_060536543.1 | -
Mannose 6-phosphate phosphatase | H2O + D-Mannose 6-phosphate → D-Mannose + Phosphate | cytosol | - | WP_060535102.1 or WP_060535337.1 | -
Hexokinase (D-mannose:ATP) | ATP + D-Mannose → ADP + H+ + D-Mannose 6-phosphate | cytosol | 2.7.1.7 | - | -
Pyruvate synthase | 2-Oxobutanoate + CoA + Ferredoxin (oxidized form 4:2) ⇌ CO2 + H+ + Propanoyl-CoA + Ferredoxin (reduced form 4:2) | cytosol | - | - | -
4-methyl-2-oxopentaoate dehydrogenase (ferredoxin) | 4-Methyl-2-oxopentanoate + CoA + Ferredoxin (oxidized form 4:2) ⇌ CO2 + H+ + Isovaleryl-CoA + Ferredoxin (reduced form 4:2) | cytosol | - | - | -
3-methyl-2-oxobutanoate dehydrogenase (ferredoxin) | 3-Methyl-2-oxobutanoate + CoA + Ferredoxin (oxidized form 4:2) ⇌ CO2 + H+ + Isobutyryl-CoA + Ferredoxin (reduced form 4:2) | cytosol | - | - | -
3-methyl-2-oxopentanoate dehydrogenase (ferredoxin) | (S)-3-Methyl-2-oxopentanoate + CoA + Ferredoxin (oxidized form 4:2) ⇌ CO2 + H+ + 2-Methylbutanoyl-CoA + Ferredoxin (reduced form 4:2) | cytosol | - | - | -
2-methylcitrate synthase | H2O + Oxaloacetate + Propanoyl-CoA → 2-Methylcitrate + CoA + H+ | cytosol | 2.3.3.5 | - | -
2-methylcitrate dehydratase | 2-Methylcitrate → Cis-2-Methylaconitate + H2O | cytosol | 4.2.1.79 | - | -
2-methylisocitrate dehydratase | Cis-2-Methylaconitate + H2O ⇌ Methylisocitrate | cytosol | 4.2.1.99 | WP_060532503.1 | -
Methylisocitrate lyase | Methylisocitrate ⇌ Pyruvate + Succinate | cytosol | 4.1.3.30 | - | -
Phosphate acetyltransferase | Phosphate + Propanoyl-CoA → CoA + Propanoyl phosphate | cytosol | 2.3.1.8 | - | -
Propionate kinase | ADP + Propanoyl phosphate ⇌ ATP + Propionate (n-C3:0) | cytosol | 2.7.2.15 | WP_060535519.1 | -
L-rhamnose isomerase | L-Rhamnose ⇌ L-Rhamnulose | cytosol | 5.3.1.14 | WP_060534847.1 | -
Rhamnulokinase | ATP + L-Rhamnulose → ADP + H+ + L-Rhamnulose 1-phosphate | cytosol | 2.7.1.5 | WP_060534848.1 | -
Sucrose hydrolyzing enzyme | H2O + Sucrose → D-Fructose + D-Glucose | cytosol | 3.2.1.48 | WP_060532610.1 or WP_060533224.1 or WP_060533990.1 or WP_060535493.1 | -
Trehalose-6-phosphate hydrolase | H2O + Alpha,alpha'-Trehalose 6-phosphate → D-Glucose 6-phosphate + D-Glucose | cytosol | 3.2.1.93 | WP_060535493.1 or WP_082472112.1 | -
UDPglucose 4-epimerase | UDPglucose ⇌ UDPgalactose | cytosol | 5.1.3.2 | WP_060531373.1 or WP_060535132.1 or WP_060535140.1 or WP_060535716.1 or WP_060536083.1 | -
Uridine hydrolase | H2O + Uridine → D-Ribose + Uracil | cytosol | 3.2.2.3 | WP_060530881.1 or WP_060530885.1 or WP_082472138.1 | -
Xylose isomerase | D-Xylose ⇌ D-Xylulose | cytosol | 5.3.1.5 | WP_060536356.1 | -
Xylulokinase | ATP + D-Xylulose → ADP + H+ + D-Xylulose 5-phosphate | cytosol | 2.7.1.17 | WP_060536355.1 or WP_082472337.1 | -